L-threonine biosynthesis in Qiania dongpingensis

Class: Amino-acid biosynthesis. Proteins placed by automatic annotation (unreviewed entries).

Sub-pathway: L-threonine from L-aspartate
Step 1 of 5: aspartate kinase (EC 2.7.2.4). Genes: H9Q78_05895 (A0A7G9G761)
  L-aspartate + ATP = 4-phospho-L-aspartate + ADP [RHEA:23776]
Step 3 of 5: homoserine dehydrogenase (EC 1.1.1.3). Genes: H9Q78_13530 (A0A7G9G3Q2), H9Q78_05900 (A0A7G9G762)
  L-homoserine + NADP(+) = L-aspartate 4-semialdehyde + NADPH + H(+) [RHEA:15761]
